Pathway: Mycolic acid biosynthesis - Mesoflavibacter sp. HG96
KEGG pathway mesq00074
Organism: Mesoflavibacter sp. HG96 (Prokaryotes > Bacteria > Bacteroidota > Mesoflavibacter)
Derived from the reference map by orthology, which does not show that the pathway is active here.
Only part of this genome's gene assignments is listed here.
Class: Metabolism > Lipid metabolism

[Reactions]
Malonyl-CoA + Acyl-carrier protein => Malonyl-[acyl-carrier protein]. Malonyl-CoA + Acyl-carrier protein <=> CoA + Malonyl-[acyl-carrier protein] (R01626, EC 2.3.1.39). Catalysed by [acyl-carrier-protein] S-malonyltransferase: C7H62_1502.
